UDP-alpha-D-glucuronate biosynthesis in Loa loa

Class: Nucleotide-sugar biosynthesis. Proteins placed by automatic annotation (unreviewed entries).

Sub-pathway: UDP-alpha-D-glucuronate from UDP-alpha-D-glucose
Step 1 of 1: UDP-glucose 6-dehydrogenase (EC 1.1.1.22). Genes: A0A1I7VY39
  UDP-alpha-D-glucose + 2 NAD(+) + H2O = UDP-alpha-D-glucuronate + 2 NADH + 3 H(+) [RHEA:23596]
